Lysine biosynthesis in Celerinatantimonas diazotrophica

Genome GCF_914590485.1 (Gammaproteobacteria); 10 of 12 orthologous groups present.

- MetL1, Aspartate kinase (COG0527; EC 2.7.2.4): LDO33_RS03220 (WP_131914148.1, 802 aa), LDO33_RS05630 (WP_131913676.1, 412 aa), LDO33_RS07915 (WP_224055016.1, 485 aa), LDO33_RS15345 (WP_131912550.1, 822 aa)
- Asd, Aspartate-semialdehyde dehydrogenase (COG0136; EC 1.2.1.11): LDO33_RS00105 (WP_131911128.1, 368 aa), LDO33_RS10345 (WP_131913281.1, 320 aa)
- DapA, 4-hydroxy-tetrahydrodipicolinate synthase (COG0329; EC 4.3.3.7): LDO33_RS13830 (WP_131911898.1, 308 aa), LDO33_RS14835 (WP_131912647.1, 291 aa), LDO33_RS16660 (WP_131912325.1, 310 aa)
- DapB, 4-hydroxy-tetrahydrodipicolinate reductase (COG0289; EC 1.17.1.8): LDO33_RS13410 (WP_131911825.1, 271 aa)
- DapD, Tetrahydrodipicolinate N-succinyltransferase (COG2171; EC 2.3.1.117): LDO33_RS05955 (WP_131913733.1, 345 aa)
- AbgB, N-acetyldiaminopimelate deacetylase (COG1473; EC 3.5.1.47): LDO33_RS02770 (WP_224054971.1, 436 aa), LDO33_RS02775 (WP_224054972.1, 485 aa), LDO33_RS06770 (WP_131912987.1, 388 aa), LDO33_RS16500 (WP_131912353.1, 393 aa)
- DapF, Diaminopimelate epimerase (COG0253; EC 5.1.1.7): LDO33_RS18310 (WP_131911087.1, 276 aa)
- LysA, Diaminopimelate decarboxylase (COG0019; EC 4.1.1.20): LDO33_RS18315 (WP_131911088.1, 416 aa)
- ARO8, 2-aminoadipate aminotransferase (COG1167; EC 2.6.1.39): LDO33_RS08700 (WP_131914233.1, 471 aa), LDO33_RS10220 (WP_131913300.1, 473 aa), LDO33_RS11750 (WP_131911535.1, 495 aa), LDO33_RS13050 (WP_131911765.1, 446 aa), LDO33_RS15025 (WP_131912610.1, 463 aa)
- LysX, LysW-2-aminoadipate ligase (COG0189; EC 6.3.2.43): LDO33_RS04425 (WP_131913884.1, 319 aa)
Not found in this genome: Lys2b (COG3320), Saccharopine reductase (COG1748)
